# TREM2
Organism: Gallus gallus

Receptors in cell-cell communication lists:
1. CSF1R: listed by ConnectomeDB2025; inferred from the human pair; PMID 33841415